Organism: Arabidopsis thaliana
Source: MapMan bin assignment (PLAZA 5.0)

Genes assigned to this bin (2):
- LGO (LOSS OF GIANT CELLS FROM ORGANS)
- SIM (cyclin-dependent protein kinase inhibitor)

MapMan bin: Multi-process regulation > Programmed Cell Death (PCD) system > CPR5-CKI signalling pathway > cyclin-dependent kinase inhibitor (SIM)
Identifier: 27.2.9.2
Parent bin: Multi-process regulation > Programmed Cell Death (PCD) system > CPR5-CKI signalling pathway
